EMBL GEMs Leifsonia aquatica ATCC 14665: Polyprenyl Metabolism
Organism: Leifsonia aquatica ATCC 14665
4 reactions and 1 gene.
The model file names no subsystems; reactions are grouped by the subsystem or pathway that their identifiers have in BiGG, VMH, KEGG or MetaCyc, so a group may be only a fragment of its pathway.

1. DCPDPS
   Farnesyl diphosphate + 7 Isopentenyl diphosphate => 7 Diphosphate + (E,E,E,E,E,E,E,Z,Z) Decaprenyl diphosphate  (cytosol)

2. UDPDPS2
   Isopentenyl diphosphate + (E,E,E,E,E,E,E,Z,Z) Decaprenyl diphosphate => Diphosphate + Undecaprenyl diphosphate  (cytosol)
   Genes: WP_021765675.1

3. Decaprenyl synthase (DPPS), EC 2.5.1.91
   Farnesyl diphosphate + 7 Isopentenyl diphosphate => 7 Diphosphate + All trans Decaprenyl diphosphate  (cytosol)

4. Undecaprenyl-diphosphate synthase (UDPDPS)
   Isopentenyl diphosphate + All trans Decaprenyl diphosphate => Diphosphate + Undecaprenyl diphosphate  (cytosol)
   Genes: WP_021765675.1